EMBL GEMs Xanthomonas oryzae pv oryzae PXO99A: Glutamate metabolism
Organism: Xanthomonas oryzae pv oryzae PXO99A
5 reactions and 7 genes.
The model file names no subsystems; reactions are grouped by the subsystem or pathway that their identifiers have in BiGG, VMH, KEGG or MetaCyc, so a group may be only a fragment of its pathway.

- ATP + L-Glutamate + Ammonium → ADP + L-Glutamine + H+ + Phosphate in the cytosol. Glutamine synthetase (EC 6.3.1.2), encoded by WP_011260764.1 or WP_012444667.1.
- L-Glutamine + H2O → L-Glutamate + Ammonium in the cytosol. Glutaminase (EC 6.3.5.5), encoded by WP_011409267.1.
- L-Glutamate + H+ → 4-Aminobutanoate + CO2 in the cytosol. Glutamate Decarboxylase (EC 4.1.1.15), encoded by WP_012443696.1.
- L-Glutamate + H2O + NAD+ → 2-Oxoglutarate + H+ + NADH + Ammonium in the cytosol. Glutamate dehydrogenase  NAD (EC 1.4.1.4), encoded by WP_012444652.1.
- 2-Oxoglutarate + L-Glutamine + H+ + NADPH → 2 L-Glutamate + NADP+ in the cytosol. Glutamate synthase (NADPH) (EC 1.4.1.13), encoded by WP_011257162.1 and WP_011257163.1.